A KEGG organism pathway
Organism: Blautia obeum (Prokaryotes > Bacteria > Clostridia > Blautia)
The steps and any description are KEGG's general ones. This genome's genes are matched to them by orthology.

Reactions
- 3-Oxohexanoyl-CoA <=> Butanoyl-CoA + Acetyl-CoA. Acetyl-CoA + Butanoyl-CoA <=> CoA + 3-Oxohexanoyl-CoA (R01177, EC 2.3.1.9). Catalysed by acetyl-CoA C-acetyltransferase: CK5_34040, CK5_34050, CK5_34200.
- Acetoacetyl-CoA <=> Acetyl-CoA. 2 Acetyl-CoA <=> CoA + Acetoacetyl-CoA (R00238, EC 2.3.1.9). Catalysed by acetyl-CoA C-acetyltransferase: CK5_34040, CK5_34050, CK5_34200.
- Hexadecanoic acid <=> Palmitoyl-CoA. ATP + Hexadecanoic acid + CoA <=> AMP + Palmitoyl-CoA + Diphosphate (R01280, EC 6.2.1.3). Catalysed by long-chain-fatty-acid---CoA ligase: CK5_34230.
- Primary alcohol <=> Aldehyde. Primary alcohol + NAD+ <=> Aldehyde + NADH + H+ (R00623, EC 1.1.1.1). Catalysed by acetaldehyde dehydrogenase / alcohol dehydrogenase: CK5_15330.
- Aldehyde <=> Fatty acid. Aldehyde + NAD+ + H2O <=> Fatty acid + NADH + H+ (R00631, EC 1.2.1.3). Catalysed by aldehyde dehydrogenase (NAD+): CK5_25220.

Name of this pathway: Fatty acid degradation - Blautia obeum
KEGG pathway rob00071
Class: Metabolism > Lipid metabolism

Modules complete in this genome
- beta-Oxidation, acyl-CoA synthesis (M00086)
